Lipids in Sphingomonas adhaesiva NBRC 15099
Subsystem of EMBL GEMs Sphingomonas adhaesiva NBRC 15099, a genome-scale metabolic model of Sphingomonas adhaesiva NBRC 15099. It holds 5 reactions and 3 genes.
The model file names no subsystems; reactions are grouped by the subsystem or pathway that their identifiers have in BiGG, VMH, KEGG or MetaCyc, so a group may be only a fragment of its pathway.

1. Acetyl CoA C acyltransferase  decanoyl CoA, EC 2.3.1.16
   Acetyl-CoA + Decanoyl CoA <-> 3-Oxododecanoyl-CoA + CoA  (cytosol)
   Genes: WP_066711276.1

2. Acetyl CoA C acyltransferase  dodecanoyl CoA
   Acetyl-CoA + Dodecanoyl CoA n C120CoA <-> 3-Oxotetradecanoyl-CoA + CoA  (cytosol)
   Genes: WP_066711276.1

3. Acyl CoA dehydrogenase  2 methylbutnoyl CoA, EC 1.3.99.2
   O2 + 2 2-Methylbutanoyl-CoA -> 2 H2O + 2 Trans-2-Methylbut-2-enoyl-CoA  (cytosol)
   Genes: WP_066710234.1

4. Acyl CoA dehydrogenase  decanoyl CoA, EC 1.1.1, 1.3.99.3
   NAD+ + Decanoyl CoA <-> Trans-Dec-2-enoyl-CoA + H+ + NADH  (cytosol)
   Genes: WP_066710234.1 or WP_066712403.1

5. Acyl CoA dehydrogenase  dodecanoyl CoA
   NAD+ + Dodecanoyl CoA n C120CoA <-> H+ + NADH + Trans Dodec 2 enoyl CoA  (cytosol)
   Genes: WP_066710234.1 or WP_066712403.1